Lelliottia_amnigena_S13_bc13_testmultiplegenomes (TheMEMOLab/SalmonMicrobialGenomeAtlas_SMGA): Glycerophospholipid metabolism (part 1 of 2)
Organism: Lelliottia amnigena
161 reactions and 30 genes.

1. diacylglycerol kinase (n-C12:0) (DAGK120)
   1,2-Diacyl-sn-glycerol (didodecanoyl, n-C12:0) + ATP => ADP + H+ + 1,2-didodecanoyl-sn-glycerol 3-phosphate  (cytosol)
   Genes: Lelliottia_amnigena_S13_bc13__testmultiplegenomes.RAST.CDS.3567

2. CDP-diacylglycerol synthetase (n-C12:0) (DASYN120), EC 2.7.7.41
   CTP + H+ + 1,2-didodecanoyl-sn-glycerol 3-phosphate => CDP-1,2-didodecanoylglycerol + Diphosphate  (cytosol)
   Genes: Lelliottia_amnigena_S13_bc13__testmultiplegenomes.RAST.CDS.3032

3. CDP-Diacylglycerol pyrophostatase (n-C12:0) (CDAPPA120), EC 3.6.1.26
   CDP-1,2-didodecanoylglycerol + H2O => CMP + 2 H+ + 1,2-didodecanoyl-sn-glycerol 3-phosphate  (cytosol)
   Genes: Lelliottia_amnigena_S13_bc13__testmultiplegenomes.RAST.CDS.3990

4. Phosphatidylglycerol synthase (n-C12:0) (PGSA120), EC 2.7.8.5
   CDP-1,2-didodecanoylglycerol + Glycerol 3-phosphate => CMP + H+ + Phosphatidylglycerophosphate (didodecanoyl, n-C12:0)  (cytosol)
   Genes: Lelliottia_amnigena_S13_bc13__testmultiplegenomes.RAST.CDS.702

5. phosphatidylglycerol phosphate phosphatase (n-C14:0) (PGPP120), EC 3.1.3.27
   H2O + Phosphatidylglycerophosphate (didodecanoyl, n-C12:0) => Phosphatidylglycerol (didodecanoyl, n-C12:0) + phosphate  (cytosol)
   Genes: Lelliottia_amnigena_S13_bc13__testmultiplegenomes.RAST.CDS.1087

6. Phosphatidylserine syntase (n-C12:0) (PSSA120), EC 2.7.8.8
   CDP-1,2-didodecanoylglycerol + L-serine => CMP + H+ + phosphatidylserine (didodecanoyl, n-C12:0)  (cytosol)
   Genes: Lelliottia_amnigena_S13_bc13__testmultiplegenomes.RAST.CDS.4 or Lelliottia_amnigena_S13_bc13__testmultiplegenomes.RAST.CDS.3 or Lelliottia_amnigena_S13_bc13__testmultiplegenomes.RAST.CDS.2

7. Phosphatidylserine decarboxylase (n-C12:0) (PSD120), EC 4.1.1.65
   H+ + phosphatidylserine (didodecanoyl, n-C12:0) => CO2 + phosphatidylethanolamine (didodecanoyl, n-C12:0)  (cytosol)
   Genes: Lelliottia_amnigena_S13_bc13__testmultiplegenomes.RAST.CDS.3457

8. diacylglycerol kinase (n-C14:0) (DAGK140)
   1,2-Diacyl-sn-glycerol (ditetradecanoyl, n-C14:0) + ATP => ADP + H+ + 1,2-ditetradecanoyl-sn-glycerol 3-phosphate  (cytosol)
   Genes: Lelliottia_amnigena_S13_bc13__testmultiplegenomes.RAST.CDS.3567

9. CDP-diacylglycerol synthetase (n-C14:0) (DASYN140), EC 2.7.7.41
   CTP + H+ + 1,2-ditetradecanoyl-sn-glycerol 3-phosphate => CDP-1,2-ditetradecanoylglycerol + Diphosphate  (cytosol)
   Genes: Lelliottia_amnigena_S13_bc13__testmultiplegenomes.RAST.CDS.3032

10. CDP-Diacylglycerol pyrophostatase (n-C14:0) (CDAPPA140), EC 3.6.1.26
   CDP-1,2-ditetradecanoylglycerol + H2O => CMP + 2 H+ + 1,2-ditetradecanoyl-sn-glycerol 3-phosphate  (cytosol)
   Genes: Lelliottia_amnigena_S13_bc13__testmultiplegenomes.RAST.CDS.3990

11. Phosphatidylglycerol synthase (n-C14:0) (PGSA140)
   CDP-1,2-ditetradecanoylglycerol + Glycerol 3-phosphate => CMP + H+ + Phosphatidylglycerophosphate (ditetradecanoyl, n-C14:0)  (cytosol)
   Genes: Lelliottia_amnigena_S13_bc13__testmultiplegenomes.RAST.CDS.702

12. phosphatidylglycerol phosphate phosphatase (n-C14:0) (PGPP140)
   H2O + Phosphatidylglycerophosphate (ditetradecanoyl, n-C14:0) => Phosphatidylglycerol (ditetradecanoyl, n-C14:0) + phosphate  (cytosol)
   Genes: Lelliottia_amnigena_S13_bc13__testmultiplegenomes.RAST.CDS.1087

13. Phosphatidylserine syntase (n-C14:0) (PSSA140)
   CDP-1,2-ditetradecanoylglycerol + L-serine => CMP + H+ + phosphatidylserine (ditetradecanoyl, n-C14:0)  (cytosol)
   Genes: Lelliottia_amnigena_S13_bc13__testmultiplegenomes.RAST.CDS.4 or Lelliottia_amnigena_S13_bc13__testmultiplegenomes.RAST.CDS.3 or Lelliottia_amnigena_S13_bc13__testmultiplegenomes.RAST.CDS.2

14. Phosphatidylserine decarboxylase (n-C14:0) (PSD140)
   H+ + phosphatidylserine (ditetradecanoyl, n-C14:0) => CO2 + phosphatidylethanolamine (ditetradecanoyl, n-C14:0)  (cytosol)
   Genes: Lelliottia_amnigena_S13_bc13__testmultiplegenomes.RAST.CDS.3457

15. diacylglycerol kinase (n-C14:1) (DAGK141)
   1,2-Diacyl-sn-glycerol (ditetradec-7-enoyl, n-C14:1) + ATP => ADP + H+ + 1,2-ditetradec-7-enoyl-sn-glycerol 3-phosphate  (cytosol)
   Genes: Lelliottia_amnigena_S13_bc13__testmultiplegenomes.RAST.CDS.3567

16. CDP-diacylglycerol synthetase (n-C14:1) (DASYN141), EC 2.7.7.41
   CTP + H+ + 1,2-ditetradec-7-enoyl-sn-glycerol 3-phosphate => CDP-1,2-ditetradec-7-enoylglycerol + Diphosphate  (cytosol)
   Genes: Lelliottia_amnigena_S13_bc13__testmultiplegenomes.RAST.CDS.3032

17. CDP-Diacylglycerol pyrophostatase (n-C14:1) (CDAPPA141), EC 3.6.1.26
   CDP-1,2-ditetradec-7-enoylglycerol + H2O => CMP + 2 H+ + 1,2-ditetradec-7-enoyl-sn-glycerol 3-phosphate  (cytosol)
   Genes: Lelliottia_amnigena_S13_bc13__testmultiplegenomes.RAST.CDS.3990

18. Phosphatidylglycerol synthase (n-C14:1) (PGSA141)
   CDP-1,2-ditetradec-7-enoylglycerol + Glycerol 3-phosphate => CMP + H+ + Phosphatidylglycerophosphate (ditetradec-7-enoyl, n-C14:1)  (cytosol)
   Genes: Lelliottia_amnigena_S13_bc13__testmultiplegenomes.RAST.CDS.702

19. phosphatidylglycerol phosphate phosphatase (n-C14:1) (PGPP141)
   H2O + Phosphatidylglycerophosphate (ditetradec-7-enoyl, n-C14:1) => Phosphatidylglycerol (ditetradec-7-enoyl, n-C14:1) + phosphate  (cytosol)
   Genes: Lelliottia_amnigena_S13_bc13__testmultiplegenomes.RAST.CDS.1087

20. Phosphatidylserine syntase (n-C14:1) (PSSA141)
   CDP-1,2-ditetradec-7-enoylglycerol + L-serine => CMP + H+ + phosphatidylserine (ditetradec-7-enoyl, n-C14:1)  (cytosol)
   Genes: Lelliottia_amnigena_S13_bc13__testmultiplegenomes.RAST.CDS.2 or Lelliottia_amnigena_S13_bc13__testmultiplegenomes.RAST.CDS.4 or Lelliottia_amnigena_S13_bc13__testmultiplegenomes.RAST.CDS.3

21. Phosphatidylserine decarboxylase (n-C14:1) (PSD141)
   H+ + phosphatidylserine (ditetradec-7-enoyl, n-C14:1) => CO2 + phosphatidylethanolamine (ditetradec-7-enoyl, n-C14:1)  (cytosol)
   Genes: Lelliottia_amnigena_S13_bc13__testmultiplegenomes.RAST.CDS.3457

22. diacylglycerol kinase (n-C16:0) (DAGK160), EC 2.7.1.107
   1,2-Diacyl-sn-glycerol (dihexadecanoyl, n-C16:0) + ATP => ADP + H+ + 1,2-dihexadecanoyl-sn-glycerol 3-phosphate  (cytosol)
   Genes: Lelliottia_amnigena_S13_bc13__testmultiplegenomes.RAST.CDS.3567

23. CDP-diacylglycerol synthetase (n-C16:0) (DASYN160), EC 2.7.7.41
   CTP + H+ + 1,2-dihexadecanoyl-sn-glycerol 3-phosphate => CDP-1,2-dihexadecanoylglycerol + Diphosphate  (cytosol)
   Genes: Lelliottia_amnigena_S13_bc13__testmultiplegenomes.RAST.CDS.3032

24. CDP-Diacylglycerol pyrophostatase (n-C16:0) (CDAPPA160), EC 3.6.1.26
   CDP-1,2-dihexadecanoylglycerol + H2O => CMP + 2 H+ + 1,2-dihexadecanoyl-sn-glycerol 3-phosphate  (cytosol)
   Genes: Lelliottia_amnigena_S13_bc13__testmultiplegenomes.RAST.CDS.3990

25. Phosphatidylglycerol synthase (n-C16:0) (PGSA160), EC 2.7.8.5
   CDP-1,2-dihexadecanoylglycerol + Glycerol 3-phosphate => CMP + H+ + Phosphatidylglycerophosphate (dihexadecanoyl, n-C16:0)  (cytosol)
   Genes: Lelliottia_amnigena_S13_bc13__testmultiplegenomes.RAST.CDS.702

26. phosphatidylglycerol phosphate phosphatase (n-C16:0) (PGPP160), EC 3.1.3.27
   H2O + Phosphatidylglycerophosphate (dihexadecanoyl, n-C16:0) => Phosphatidylglycerol (dihexadecanoyl, n-C16:0) + phosphate  (cytosol)
   Genes: Lelliottia_amnigena_S13_bc13__testmultiplegenomes.RAST.CDS.1087

27. Phosphatidylserine syntase (n-C16:0) (PSSA160), EC 2.7.8.8
   CDP-1,2-dihexadecanoylglycerol + L-serine => CMP + H+ + phosphatidylserine (dihexadecanoyl, n-C16:0)  (cytosol)
   Genes: Lelliottia_amnigena_S13_bc13__testmultiplegenomes.RAST.CDS.2 or Lelliottia_amnigena_S13_bc13__testmultiplegenomes.RAST.CDS.4 or Lelliottia_amnigena_S13_bc13__testmultiplegenomes.RAST.CDS.3

28. Phosphatidylserine decarboxylase (n-C16:0) (PSD160), EC 4.1.1.65
   H+ + phosphatidylserine (dihexadecanoyl, n-C16:0) => CO2 + phosphatidylethanolamine (dihexadecanoyl, n-C16:0)  (cytosol)
   Genes: Lelliottia_amnigena_S13_bc13__testmultiplegenomes.RAST.CDS.3457

29. diacylglycerol kinase (n-C16:1) (DAGK161)
   1,2-Diacyl-sn-glycerol (dihexadec-9-enoyl, n-C16:1) + ATP => ADP + H+ + 1,2-dihexadec-9-enoyl-sn-glycerol 3-phosphate  (cytosol)
   Genes: Lelliottia_amnigena_S13_bc13__testmultiplegenomes.RAST.CDS.3567

30. CDP-diacylglycerol synthetase (n-C16:1) (DASYN161), EC 2.7.7.41
   CTP + H+ + 1,2-dihexadec-9-enoyl-sn-glycerol 3-phosphate => CDP-1,2-dihexadec-9-enoylglycerol + Diphosphate  (cytosol)
   Genes: Lelliottia_amnigena_S13_bc13__testmultiplegenomes.RAST.CDS.3032

31. CDP-Diacylglycerol pyrophostatase (n-C16:1) (CDAPPA161), EC 3.6.1.26
   CDP-1,2-dihexadec-9-enoylglycerol + H2O => CMP + 2 H+ + 1,2-dihexadec-9-enoyl-sn-glycerol 3-phosphate  (cytosol)
   Genes: Lelliottia_amnigena_S13_bc13__testmultiplegenomes.RAST.CDS.3990

32. Phosphatidylglycerol synthase (n-C16:1) (PGSA161), EC 2.7.8.5
   CDP-1,2-dihexadec-9-enoylglycerol + Glycerol 3-phosphate => CMP + H+ + Phosphatidylglycerophosphate (dihexadec-9-enoyl, n-C16:1)  (cytosol)
   Genes: Lelliottia_amnigena_S13_bc13__testmultiplegenomes.RAST.CDS.702

33. phosphatidylglycerol phosphate phosphatase (n-C16:1) (PGPP161), EC 3.1.3.27
   H2O + Phosphatidylglycerophosphate (dihexadec-9-enoyl, n-C16:1) => Phosphatidylglycerol (dihexadec-9-enoyl, n-C16:1) + phosphate  (cytosol)
   Genes: Lelliottia_amnigena_S13_bc13__testmultiplegenomes.RAST.CDS.1087

34. Phosphatidylserine syntase (n-C16:1) (PSSA161), EC 2.7.8.8
   CDP-1,2-dihexadec-9-enoylglycerol + L-serine => CMP + H+ + phosphatidylserine (dihexadec-9-enoyl, n-C16:1)  (cytosol)
   Genes: Lelliottia_amnigena_S13_bc13__testmultiplegenomes.RAST.CDS.3 or Lelliottia_amnigena_S13_bc13__testmultiplegenomes.RAST.CDS.4 or Lelliottia_amnigena_S13_bc13__testmultiplegenomes.RAST.CDS.2

35. Phosphatidylserine decarboxylase (n-C16:1) (PSD161), EC 4.1.1.65
   H+ + phosphatidylserine (dihexadec-9-enoyl, n-C16:1) => CO2 + phosphatidylethanolamine (dihexadec-9enoyl, n-C16:1)  (cytosol)
   Genes: Lelliottia_amnigena_S13_bc13__testmultiplegenomes.RAST.CDS.3457

36. diacylglycerol kinase (n-C18:0) (DAGK180)
   1,2-Diacyl-sn-glycerol (dioctadecanoyl, n-C18:0) + ATP => ADP + H+ + 1,2-dioctadecanoyl-sn-glycerol 3-phosphate  (cytosol)
   Genes: Lelliottia_amnigena_S13_bc13__testmultiplegenomes.RAST.CDS.3567

37. CDP-diacylglycerol synthetase (n-C18:0) (DASYN180), EC 2.7.7.41
   CTP + H+ + 1,2-dioctadecanoyl-sn-glycerol 3-phosphate => CDP-1,2-dioctadecanoylglycerol + Diphosphate  (cytosol)
   Genes: Lelliottia_amnigena_S13_bc13__testmultiplegenomes.RAST.CDS.3032

38. CDP-Diacylglycerol pyrophostatase (n-C18:0) (CDAPPA180), EC 3.6.1.26
   CDP-1,2-dioctadecanoylglycerol + H2O => CMP + 2 H+ + 1,2-dioctadecanoyl-sn-glycerol 3-phosphate  (cytosol)
   Genes: Lelliottia_amnigena_S13_bc13__testmultiplegenomes.RAST.CDS.3990

39. Phospholipase A1 (phosphatidate, n-C18:0) (PLIPA1A180)
   H2O + 1,2-dioctadecanoyl-sn-glycerol 3-phosphate => 2-octadecanoyl-sn-glycerol 3-phosphate + octadecanoate (n-C18:0)  (cytosol)
   Genes: Lelliottia_amnigena_S13_bc13__testmultiplegenomes.RAST.CDS.4085

40. Lysophospholipase L2 (2-acylglycerophosphotidate, n-C18:0) (LPLIPAL2A180), EC 3.1.1.5
   2-octadecanoyl-sn-glycerol 3-phosphate + H2O => Glycerol 3-phosphate + 2 H+ + octadecanoate (n-C18:0)  (cytosol)
   Genes: Lelliottia_amnigena_S13_bc13__testmultiplegenomes.RAST.CDS.4089

41. glycerol-3-phosphate acyltransferase (C12:0) (G3PAT120), EC 2.3.1.15
   Dodecanoyl-ACP (n-C12:0ACP) + Glycerol 3-phosphate => 1-acyl-sn-glycerol 3-phosphate(2-) + acyl carrier protein  (cytosol)
   Genes: (Lelliottia_amnigena_S13_bc13__testmultiplegenomes.RAST.CDS.3568 or Lelliottia_amnigena_S13_bc13__testmultiplegenomes.RAST.CDS.3569) or Lelliottia_amnigena_S13_bc13__testmultiplegenomes.RAST.CDS.2080

42. Lysophospholipase L1 (2-acylglycerophosphotidate, n-C12:0) (LPLIPAL1A120)
   1-acyl-sn-glycerol 3-phosphate(2-) + H2O => laurate + Glycerol 3-phosphate + H+  (cytosol)
   Genes: Lelliottia_amnigena_S13_bc13__testmultiplegenomes.RAST.CDS.4089

43. glycerol-3-phosphate acyltransferase (C14:0) (G3PAT140), EC 2.3.1.15
   Glycerol 3-phosphate + Myristoyl-ACP (n-C14:0ACP) => 1-tetradecanoyl-sn-glycerol 3-phosphate + acyl carrier protein  (cytosol)
   Genes: Lelliottia_amnigena_S13_bc13__testmultiplegenomes.RAST.CDS.3569 or Lelliottia_amnigena_S13_bc13__testmultiplegenomes.RAST.CDS.3568

44. 1-tetradecanoyl-sn-glycerol 3-phosphate O-acyltransferase (n-C14:0) (AGPAT140), EC 2.3.1.51
   1-tetradecanoyl-sn-glycerol 3-phosphate + Myristoyl-ACP (n-C14:0ACP) => acyl carrier protein + 1,2-ditetradecanoyl-sn-glycerol 3-phosphate  (cytosol)
   Genes: Lelliottia_amnigena_S13_bc13__testmultiplegenomes.RAST.CDS.4715

45. hexadecanoyl-ACP[acyl-carrier-protein] transferase (PMTCOATA)
   CoA + Palmitoyl-ACP (n-C16:0ACP) <=> acyl carrier protein + Palmitoyl-CoA (n-C16:0CoA)  (cytosol)
   Genes: Lelliottia_amnigena_S13_bc13__testmultiplegenomes.RAST.CDS.4327 or Lelliottia_amnigena_S13_bc13__testmultiplegenomes.RAST.CDS.2082

46. stearyl-ACP[acyl-carrier-protein] transferase (STCOATA)
   CoA + Octadecanoyl-ACP (n-C18:0ACP) <=> acyl carrier protein + Stearoyl-CoA (n-C18:0CoA)  (cytosol)
   Genes: Lelliottia_amnigena_S13_bc13__testmultiplegenomes.RAST.CDS.2082 or Lelliottia_amnigena_S13_bc13__testmultiplegenomes.RAST.CDS.4327

47. tetradecanoyl-ACP[acyl-carrier-protein] transferase (TDCOATA)
   CoA + Myristoyl-ACP (n-C14:0ACP) <=> acyl carrier protein + Tetradecanoyl-CoA (n-C14:0CoA)  (cytosol)
   Genes: Lelliottia_amnigena_S13_bc13__testmultiplegenomes.RAST.CDS.4327 or Lelliottia_amnigena_S13_bc13__testmultiplegenomes.RAST.CDS.2082

48. Lysophospholipase L1 (2-acylglycerophosphotidate, n-C14:0) (LPLIPAL1A140)
   1-tetradecanoyl-sn-glycerol 3-phosphate + H2O => Glycerol 3-phosphate + H+ + tetradecanoate (n-C14:0)  (cytosol)
   Genes: Lelliottia_amnigena_S13_bc13__testmultiplegenomes.RAST.CDS.4089

49. glycerol-3-phosphate acyltransferase (C14:1) (G3PAT141), EC 2.3.1.15
   Glycerol 3-phosphate + cis-tetradec-7-enoyl-[acyl-carrier protein] (n-C14:1) => 1-tetradec-7-enoyl-sn-glycerol 3-phosphate + acyl carrier protein  (cytosol)
   Genes: (Lelliottia_amnigena_S13_bc13__testmultiplegenomes.RAST.CDS.3569 or Lelliottia_amnigena_S13_bc13__testmultiplegenomes.RAST.CDS.3568) or Lelliottia_amnigena_S13_bc13__testmultiplegenomes.RAST.CDS.2080

50. Lysophospholipase L1 (2-acylglycerophosphotidate, n-C14:1) (LPLIPAL1A141)
   1-tetradec-7-enoyl-sn-glycerol 3-phosphate + H2O => Glycerol 3-phosphate + H+ + tetradecenoate (n-C14:1)  (cytosol)
   Genes: Lelliottia_amnigena_S13_bc13__testmultiplegenomes.RAST.CDS.4089

51. glycerol-3-phosphate acyltransferase (C16:0) (G3PAT160), EC 2.3.1.15
   Glycerol 3-phosphate + Palmitoyl-ACP (n-C16:0ACP) => 1-hexadecanoyl-sn-glycerol 3-phosphate + acyl carrier protein  (cytosol)
   Genes: (Lelliottia_amnigena_S13_bc13__testmultiplegenomes.RAST.CDS.3568 or Lelliottia_amnigena_S13_bc13__testmultiplegenomes.RAST.CDS.3569) or Lelliottia_amnigena_S13_bc13__testmultiplegenomes.RAST.CDS.2080

52. Lysophospholipase L1 (2-acylglycerophosphotidate, n-C16:0) (LPLIPAL1A160)
   1-hexadecanoyl-sn-glycerol 3-phosphate + H2O => Glycerol 3-phosphate + H+ + Hexadecanoate (n-C16:0)  (cytosol)
   Genes: Lelliottia_amnigena_S13_bc13__testmultiplegenomes.RAST.CDS.4089

53. glycerol-3-phosphate acyltransferase (C16:1) (G3PAT161), EC 2.3.1.15
   Glycerol 3-phosphate + cis-hexadec-9-enoyl-[acyl-carrier protein] (n-C16:1) => 1-hexadec-9-enoyl-sn-glycerol 3-phosphate + acyl carrier protein  (cytosol)
   Genes: Lelliottia_amnigena_S13_bc13__testmultiplegenomes.RAST.CDS.3569 or Lelliottia_amnigena_S13_bc13__testmultiplegenomes.RAST.CDS.3568

54. Lysophospholipase L1 (2-acylglycerophosphotidate, n-C16:1) (LPLIPAL1A161)
   1-hexadec-9-enoyl-sn-glycerol 3-phosphate + H2O => Glycerol 3-phosphate + H+ + Hexadecenoate (n-C16:1)  (cytosol)
   Genes: Lelliottia_amnigena_S13_bc13__testmultiplegenomes.RAST.CDS.4089

55. glycerol-3-phosphate acyltransferase (C18:0) (G3PAT180), EC 2.3.1.15
   Glycerol 3-phosphate + Octadecanoyl-ACP (n-C18:0ACP) => 1-octadecanoyl-sn-glycerol 3-phosphate + acyl carrier protein  (cytosol)
   Genes: Lelliottia_amnigena_S13_bc13__testmultiplegenomes.RAST.CDS.3569 or Lelliottia_amnigena_S13_bc13__testmultiplegenomes.RAST.CDS.3568

56. 1-octadecanoyl-sn-glycerol 3-phosphate O-acyltransferase (n-C18:0) (AGPAT180), EC 2.3.1.51
   1-octadecanoyl-sn-glycerol 3-phosphate + Octadecanoyl-ACP (n-C18:0ACP) => acyl carrier protein + 1,2-dioctadecanoyl-sn-glycerol 3-phosphate  (cytosol)

57. Lysophospholipase L1 (2-acylglycerophosphotidate, n-C18:0) (LPLIPAL1A180)
   1-octadecanoyl-sn-glycerol 3-phosphate + H2O => Glycerol 3-phosphate + H+ + octadecanoate (n-C18:0)  (cytosol)
   Genes: Lelliottia_amnigena_S13_bc13__testmultiplegenomes.RAST.CDS.4089

58. glycerol-3-phosphate acyltransferase (C18:1) (G3PAT181), EC 2.3.1.15
   Glycerol 3-phosphate + cis-octadec-11-enoyl-[acyl-carrier protein] (n-C18:1) => 1-octadec-11-enoyl-sn-glycerol 3-phosphate + acyl carrier protein  (cytosol)
   Genes: Lelliottia_amnigena_S13_bc13__testmultiplegenomes.RAST.CDS.3568 or Lelliottia_amnigena_S13_bc13__testmultiplegenomes.RAST.CDS.3569

59. 1-octadec-7-enoyl-sn-glycerol 3-phosphate O-acyltransferase (n-C18:1) (AGPAT181), EC 2.3.1.51
   1-octadec-11-enoyl-sn-glycerol 3-phosphate + cis-octadec-11-enoyl-[acyl-carrier protein] (n-C18:1) => acyl carrier protein + 1,2-dioctadec-11-enoyl-sn-glycerol 3-phosphate  (cytosol)
   Genes: Lelliottia_amnigena_S13_bc13__testmultiplegenomes.RAST.CDS.4715

60. CDP-diacylglycerol synthetase (n-C18:1) (DASYN181), EC 2.7.7.41
   CTP + H+ + 1,2-dioctadec-11-enoyl-sn-glycerol 3-phosphate => CDP-1,2-dioctadec-11-enoylglycerol + Diphosphate  (cytosol)
   Genes: Lelliottia_amnigena_S13_bc13__testmultiplegenomes.RAST.CDS.3032

61. CDP-Diacylglycerol pyrophostatase (n-C18:1) (CDAPPA181), EC 3.6.1.26
   CDP-1,2-dioctadec-11-enoylglycerol + H2O => CMP + 2 H+ + 1,2-dioctadec-11-enoyl-sn-glycerol 3-phosphate  (cytosol)
   Genes: Lelliottia_amnigena_S13_bc13__testmultiplegenomes.RAST.CDS.3990

62. Phosphatidylglycerol synthase (n-C18:1) (PGSA181), EC 2.7.8.5
   CDP-1,2-dioctadec-11-enoylglycerol + Glycerol 3-phosphate => CMP + H+ + Phosphatidylglycerophosphate (dioctadec-11-enoyl, n-C18:1)  (cytosol)
   Genes: Lelliottia_amnigena_S13_bc13__testmultiplegenomes.RAST.CDS.702

63. phosphatidylglycerol phosphate phosphatase (n-C18:1) (PGPP181), EC 3.1.3.27
   H2O + Phosphatidylglycerophosphate (dioctadec-11-enoyl, n-C18:1) => Phosphatidylglycerol (dioctadec-11-enoyl, n-C18:1) + phosphate  (cytosol)
   Genes: Lelliottia_amnigena_S13_bc13__testmultiplegenomes.RAST.CDS.1087

64. Phosphatidylserine syntase (n-C18:1) (PSSA181), EC 2.7.8.8
   CDP-1,2-dioctadec-11-enoylglycerol + L-serine => CMP + H+ + phosphatidylserine (dioctadec-11-enoyl, n-C18:1)  (cytosol)
   Genes: Lelliottia_amnigena_S13_bc13__testmultiplegenomes.RAST.CDS.3 or Lelliottia_amnigena_S13_bc13__testmultiplegenomes.RAST.CDS.4 or Lelliottia_amnigena_S13_bc13__testmultiplegenomes.RAST.CDS.2

65. Phosphatidylserine decarboxylase (n-C18:1) (PSD181), EC 4.1.1.65
   H+ + phosphatidylserine (dioctadec-11-enoyl, n-C18:1) => CO2 + phosphatidylethanolamine (dioctadec-11-enoyl, n-C18:1)  (cytosol)
   Genes: Lelliottia_amnigena_S13_bc13__testmultiplegenomes.RAST.CDS.3457

66. Lysophospholipase L1 (2-acylglycerophosphotidate, n-C18:1) (LPLIPAL1A181)
   1-octadec-11-enoyl-sn-glycerol 3-phosphate + H2O => Glycerol 3-phosphate + H+ + octadecenoate (n-C18:1)  (cytosol)
   Genes: Lelliottia_amnigena_S13_bc13__testmultiplegenomes.RAST.CDS.4089

67. anteisopentadecanoyl-glycerol-3-phosphate O-acyltransferase (G3PATAI15)
   fa4coa,Anteiso-C15:0 CoA Anteisopentadecanoyl-CoA + Glycerol 3-phosphate + H+ => 1-anteisopentadecanoyl-sn-glycerol 3-phosphate (12-methyl-tetradecanoyl, anteiso-C15) + CoA  (cytosol)
   Genes: Lelliottia_amnigena_S13_bc13__testmultiplegenomes.RAST.CDS.3568 or Lelliottia_amnigena_S13_bc13__testmultiplegenomes.RAST.CDS.3569

68. anteisoheptadecanoyl-glycerol-3-phosphate O-acyltransferase (G3PATAI17)
   fa12coa,Anteiso-C17:0 CoA Anteisoheptadecanoyl-CoA + Glycerol 3-phosphate => 1-anteisoheptadecanoyl-sn-glycerol 3-phosphate (14-methyl-hexadecanoyl, anteiso-C17) + CoA  (cytosol)
   Genes: Lelliottia_amnigena_S13_bc13__testmultiplegenomes.RAST.CDS.3568 or Lelliottia_amnigena_S13_bc13__testmultiplegenomes.RAST.CDS.3569

69. isotetradecanoyl-glycerol-3-phosphate O-acyltransferase (G3PATI14)
   Glycerol 3-phosphate + H+ + fa1coa,Iso-C14:0 CoA Isotetradecanoyl-CoA => 1-isotetradecanoyl-sn-glycerol 3-phosphate (12-methyl-tridecanoyl, iso-C14) + CoA  (cytosol)
   Genes: Lelliottia_amnigena_S13_bc13__testmultiplegenomes.RAST.CDS.3569 or Lelliottia_amnigena_S13_bc13__testmultiplegenomes.RAST.CDS.3568

70. isopentadecanoyl-glycerol-3-phosphate O-acyltransferase (G3PATI15)
   Glycerol 3-phosphate + H+ + fa3coa,Iso-C15:0 CoA Isopentadecanoyl-CoA => 1-isopentadecanoyl-sn-glycerol 3-phosphate (13-methyl-tetradecanoyl, iso-C15) + CoA  (cytosol)
   Genes: Lelliottia_amnigena_S13_bc13__testmultiplegenomes.RAST.CDS.3568 or Lelliottia_amnigena_S13_bc13__testmultiplegenomes.RAST.CDS.3569

71. isohexadecanoyl-glycerol-3-phosphate O-acyltransferase (G3PATI16)
   Glycerol 3-phosphate + H+ + fa6coa,Iso-C16:0 CoA Isohexadecanoyl-CoA => 1-isohexadecanoyl-sn-glycerol 3-phosphate (14-methyl-pentadecanoyl, iso-C16) + CoA  (cytosol)
   Genes: Lelliottia_amnigena_S13_bc13__testmultiplegenomes.RAST.CDS.3569 or Lelliottia_amnigena_S13_bc13__testmultiplegenomes.RAST.CDS.3568

72. isoheptadecanoyl-glycerol-3-phosphate O-acyltransferase (G3PATI17)
   Glycerol 3-phosphate + fa11coa, Iso-C17:0 CoA Isoheptadecanoyl-CoA => 1-isoheptadecanoyl-sn-glycerol 3-phosphate (15-methyl-hexadecanoyl, iso-C17) + CoA  (cytosol)
   Genes: Lelliottia_amnigena_S13_bc13__testmultiplegenomes.RAST.CDS.3569 or Lelliottia_amnigena_S13_bc13__testmultiplegenomes.RAST.CDS.3568

73. Glycerol-3-Phosphate Dehydrogenase (NAD) (G3PD1), EC 1.1.1.8, 1.1.1.94
   Glycerol 3-phosphate + NAD+ <=> Dihydroxyacetone phosphate + H+ + NADH  (cytosol)
   Genes: Lelliottia_amnigena_S13_bc13__testmultiplegenomes.RAST.CDS.3703

74. Alkaline Phosphatase (ALKP), EC 3.1.3, 3.1.3.1, 3.1.3.2
   Dihydroxyacetone phosphate + H2O => glycerone + phosphate  (cytosol)
   Genes: Lelliottia_amnigena_S13_bc13__testmultiplegenomes.RAST.CDS.2926

75. dihydroxyacetone kinase (DHAK), EC 2.7.1.29
   ATP + glycerone => ADP + Dihydroxyacetone phosphate + H+  (cytosol)
   Genes: Lelliottia_amnigena_S13_bc13__testmultiplegenomes.RAST.CDS.4472

76. glycerol-3-phosphate dehydrogenase (NADP) (G3PD2), EC 1.1.1.94
   Glycerol 3-phosphate + NADP+ => Dihydroxyacetone phosphate + H+ + NADPH  (cytosol)
   Genes: Lelliottia_amnigena_S13_bc13__testmultiplegenomes.RAST.CDS.3703

77. glycerol-3-phosphate dehydrogenase (ubiquinone-8) (G3PD5)
   Glycerol 3-phosphate + Ubiquinone-8 => Dihydroxyacetone phosphate + Ubiquinol-8  (cytosol)
   Genes: Lelliottia_amnigena_S13_bc13__testmultiplegenomes.RAST.CDS.4249 or Lelliottia_amnigena_S13_bc13__testmultiplegenomes.RAST.CDS.289 or (Lelliottia_amnigena_S13_bc13__testmultiplegenomes.RAST.CDS.290 and Lelliottia_amnigena_S13_bc13__testmultiplegenomes.RAST.CDS.291)

78. glycerol-3-phosphate dehydrogenase (menaquinone-8) (G3PD6)
   Glycerol 3-phosphate + Menaquinone 8 => Dihydroxyacetone phosphate + Menaquinol 8  (cytosol)
   Genes: Lelliottia_amnigena_S13_bc13__testmultiplegenomes.RAST.CDS.4249 or (Lelliottia_amnigena_S13_bc13__testmultiplegenomes.RAST.CDS.290 and Lelliottia_amnigena_S13_bc13__testmultiplegenomes.RAST.CDS.291)

79. glycerol-3-phosphate dehydrogenase (demethylmenaquinone-8) (G3PD7), EC 1.1.99.5
   2-Demethylmenaquinone 8 + Glycerol 3-phosphate => 2-Demethylmenaquinol 8 + Dihydroxyacetone phosphate  (cytosol)
   Genes: Lelliottia_amnigena_S13_bc13__testmultiplegenomes.RAST.CDS.4249 or (Lelliottia_amnigena_S13_bc13__testmultiplegenomes.RAST.CDS.290 and Lelliottia_amnigena_S13_bc13__testmultiplegenomes.RAST.CDS.291)

80. glycerol 3 phosphate dehydrogenase FAD irreversible (G3PD8i)
   FAD + Glycerol 3-phosphate => Dihydroxyacetone phosphate + FADH2  (cytosol)
   Genes: Lelliottia_amnigena_S13_bc13__testmultiplegenomes.RAST.CDS.291 or Lelliottia_amnigena_S13_bc13__testmultiplegenomes.RAST.CDS.290 or Lelliottia_amnigena_S13_bc13__testmultiplegenomes.RAST.CDS.4249

81. Phosphatidylglycerol synthase (n-C18:0) (PGSA180), EC 2.7.8.5
   CDP-1,2-dioctadecanoylglycerol + Glycerol 3-phosphate => CMP + H+ + Phosphatidylglycerophosphate (dioctadecanoyl, n-C18:0)  (cytosol)
   Genes: Lelliottia_amnigena_S13_bc13__testmultiplegenomes.RAST.CDS.702